Plant cellulose biosynthesis in Miscanthus lutarioriparius

Class: Glycan metabolism. Proteins placed by automatic annotation (unreviewed entries).

Member: cellulose synthase (UDP-forming) (EC 2.4.1.12). Genes: CesA1 (A0A0M4C4J0), NCGR_LOCUS3135 (A0A811M9E1), NCGR_LOCUS4789 (A0A811MID1), NCGR_LOCUS5069 (A0A811MJ82), NCGR_LOCUS4804 (A0A811MJD3), NCGR_LOCUS8574 (A0A811MXT6), NCGR_LOCUS10608 (A0A811N0I2), NCGR_LOCUS10365 (A0A811N3Y9), NCGR_LOCUS13927 (A0A811N9L7), NCGR_LOCUS12977 (A0A811NB70), NCGR_LOCUS13753 (A0A811NDL9), NCGR_LOCUS17995 (A0A811NF49), NCGR_LOCUS17806 (A0A811NLF7), NCGR_LOCUS17114 (A0A811NPU4), NCGR_LOCUS18024 (A0A811NSK3), NCGR_LOCUS22497 (A0A811P5P6), NCGR_LOCUS26743 (A0A811P9K0), NCGR_LOCUS55957 (A0A811RRW3), NCGR_LOCUS58564 (A0A811S121), NCGR_LOCUS60316 (A0A811S5L7), NCGR_LOCUS60334 (A0A811S6L1), NCGR_LOCUS63082 (A0A811S9U2), NCGR_LOCUS65117 (A0A811SKF2), NCGR_LOCUS66245 (A0A811SMB7)
  [(1->4)-beta-D-glucosyl](n) + UDP-alpha-D-glucose = [(1->4)-beta-D-glucosyl](n+1) + UDP + H(+) [RHEA:19929]
